Organism: Tetradesmus obliquus. Proteins placed by automatic annotation (unreviewed entries).

Other members. Genes: BQ4739_LOCUS6286 (A0A383VLR4)

Pathway: purine nucleoside salvage (purine metabolism) in Tetradesmus obliquus.
